Organism: Alligator sinensis. Proteins placed by automatic annotation (unreviewed entries).

Sub-pathway: lanosterol from farnesyl diphosphate
Step 1 of 3: squalene synthase (EC 2.5.1.21). Genes: LOC102380768 (A0A3Q0HLR9)
  2 (2E,6E)-farnesyl diphosphate + NADH + H(+) = squalene + 2 diphosphate + NAD(+) [RHEA:32299]
  2 (2E,6E)-farnesyl diphosphate + NADPH + H(+) = squalene + 2 diphosphate + NADP(+) [RHEA:32295]
  presqualene diphosphate + NADH + H(+) = squalene + diphosphate + NAD(+) [RHEA:22228]
  2 (2E,6E)-farnesyl diphosphate = presqualene diphosphate + diphosphate [RHEA:22672]
  presqualene diphosphate + NADPH + H(+) = squalene + diphosphate + NADP(+) [RHEA:22232]
Step 1 of 3: squalene synthase (EC 2.5.1.21). Genes: LOC102380768 (A0A1U8DGD0)
  2 (2E,6E)-farnesyl diphosphate + NADH + H(+) = squalene + 2 diphosphate + NAD(+) [RHEA:32299]
  2 (2E,6E)-farnesyl diphosphate + NADPH + H(+) = squalene + 2 diphosphate + NADP(+) [RHEA:32295]
  presqualene diphosphate + NADPH + H(+) = squalene + diphosphate + NADP(+) [RHEA:22232]
  2 (2E,6E)-farnesyl diphosphate = presqualene diphosphate + diphosphate [RHEA:22672]
  presqualene diphosphate + NADH + H(+) = squalene + diphosphate + NAD(+) [RHEA:22228]

Pathway: lanosterol biosynthesis (terpene metabolism) in Alligator sinensis.
